3-deoxy-D-manno-octulosonate biosynthesis in Hyphomonas beringensis

Class: Carbohydrate biosynthesis. Proteins placed by automatic annotation (unreviewed entries).

Sub-pathway: 3-deoxy-D-manno-octulosonate from D-ribulose 5-phosphate
Step 2 of 3: 3-deoxy-8-phosphooctulonate synthase (EC 2.5.1.55). Genes: HY29_16470 (A0A062U054)
  D-arabinose 5-phosphate + phosphoenolpyruvate + H2O = 3-deoxy-alpha-D-manno-2-octulosonate-8-phosphate + phosphate [RHEA:14053]
